Glycogen biosynthesis in Chloroflexus islandicus

Class: Glycan biosynthesis. Proteins placed by automatic annotation (unreviewed entries).

Member: glucose-1-phosphate adenylyltransferase (EC 2.7.7.27). Genes: glgC (A6A03_12420, A0A178MCE2)
  alpha-D-glucose 1-phosphate + ATP + H(+) = ADP-alpha-D-glucose + diphosphate [RHEA:12120]
Other members. Genes: glgB (A6A03_01535, A0A178MD63)
